Organism: Aegilops tauschii
Source: MapMan bin assignment (PLAZA 5.0)

Genes assigned to this bin (1):
- AET4Gv20848300

MapMan bin: Coenzyme metabolism > tetrahydrofolate metabolism > tetrahydrofolate deformylase (PURU)
Identifier: 7.5.9
Parent bin: Coenzyme metabolism > tetrahydrofolate metabolism
